RNA biosynthesis > transcriptional regulation > transcription factor (E2F)
Eragrostis curvula, MapMan bin assignment (PLAZA 5.0)

Identifier: 15.5.10
Parent bin: RNA biosynthesis > transcriptional regulation

Genes assigned to this bin (9):
EJB05_02361, EJB05_19977, EJB05_21405, EJB05_38083, EJB05_45454, EJB05_46984, EJB05_52790, EJB05_52874, EJB05_57258
